Novobiocin biosynthesis in Mycobacterium canettii (strain CIPT 140010059)
Subsystem of Path2Models BMID000000142031, a genome-scale metabolic model of Mycobacterium canettii (strain CIPT 140010059). It holds 2 reactions and 4 genes.
The model assigns no subsystems; reactions are grouped by the KEGG pathway of their KEGG reaction, so a group may be only a fragment of its pathway. Arrows are two-way because the pipeline did not curate directions.

1. L-tyrosine:2-oxoglutarate aminotransferase, EC 2.6.1.1, 2.6.1.5, 2.6.1.57, 2.6.1.9
   2-oxoglutarate + L-tyrosine zwitterion <=> 3-(4-hydroxyphenyl)pyruvate + L-glutamate  (intracellular)
   Genes: MCAN_RS08435 [MCAN_16081] or cobC [MCAN_22541] or hisC [MCAN_37921]

2. Prephenate:NAD+ oxidoreductase(decarboxylating), EC 1.3.1.12, 1.3.1.43, 1.3.1.52
   prephenate + NAD(+) <=> NADH(2-) + CO(2) + 3-(4-hydroxyphenyl)pyruvate  (intracellular)
   Genes: MCAN_RS19835 [MCAN_37741]